A KEGG organism pathway
Organism: Imperialibacter roseus (Prokaryotes > Bacteria > Bacteroidota > Imperialibacter)
The steps and any description are KEGG's general ones. This genome's genes are matched to them by orthology.

[Reaction sequence 1]
1) Acetyl-[acyl-carrier protein] + Malonyl-[acyl-carrier protein] => Acetoacetyl-[acp]. Acetyl-[acyl-carrier protein] + Malonyl-[acyl-carrier protein] <=> Acetoacetyl-[acp] + CO2 + Acyl-carrier protein (R04355, EC 2.3.1.179, 2.3.1.41). Catalysed by 3-oxoacyl-[acyl-carrier-protein] synthase I: RT717_07970; 3-oxoacyl-[acyl-carrier-protein] synthase II: fabF (RT717_02000), fabF (RT717_02945).
2) Acetoacetyl-[acp] <=> (3R)-3-Hydroxybutanoyl-[acyl-carrier protein]. (3R)-3-Hydroxybutanoyl-[acyl-carrier protein] + NADP+ <=> Acetoacetyl-[acp] + NADPH + H+ (R04533, EC 1.1.1.100). Catalysed by 3-oxoacyl-[acyl-carrier protein] reductase: RT717_22265, RT717_24030, fabG (RT717_27405).
3) (3R)-3-Hydroxybutanoyl-[acyl-carrier protein] <=> But-2-enoyl-[acyl-carrier protein]. (3R)-3-Hydroxybutanoyl-[acyl-carrier protein] <=> But-2-enoyl-[acyl-carrier protein] + H2O (R04428, EC 4.2.1.59). Catalysed by 3-hydroxyacyl-[acyl-carrier-protein] dehydratase: RT717_07975, RT717_19335; UDP-3-O-[3-hydroxymyristoyl] N-acetylglucosamine deacetylase / 3-hydroxyacyl-[acyl-carrier-protein] dehydratase: RT717_03325.
4) But-2-enoyl-[acyl-carrier protein] <=> Butyryl-[acp]. Butyryl-[acp] + NAD+ <=> But-2-enoyl-[acyl-carrier protein] + NADH + H+ (R04429, EC 1.3.1.9). Catalysed by enoyl-[acyl-carrier protein] reductase I: RT717_14340. Alternatively: Butyryl-[acp] + NADP+ <=> But-2-enoyl-[acyl-carrier protein] + NADPH + H+ (R04430, EC 1.3.1.10). Catalysed by enoyl-[acyl-carrier protein] reductase I: RT717_14340.
5) Butyryl-[acp] + Malonyl-[acyl-carrier protein] => 3-Oxohexanoyl-[acp]. Butyryl-[acp] + Malonyl-[acyl-carrier protein] <=> 3-Oxohexanoyl-[acp] + CO2 + Acyl-carrier protein (R04952, EC 2.3.1.179, 2.3.1.41). Catalysed by 3-oxoacyl-[acyl-carrier-protein] synthase I: RT717_07970; 3-oxoacyl-[acyl-carrier-protein] synthase II: fabF.
6) 3-Oxohexanoyl-[acp] <=> (3R)-3-Hydroxyhexanoyl-[acyl-carrier protein]. (3R)-3-Hydroxyhexanoyl-[acyl-carrier protein] + NADP+ <=> 3-Oxohexanoyl-[acp] + NADPH + H+ (R04953, EC 1.1.1.100). Catalysed by 3-oxoacyl-[acyl-carrier protein] reductase: RT717_22265, RT717_24030, fabG.
7) (3R)-3-Hydroxyhexanoyl-[acyl-carrier protein] <=> trans-Hex-2-enoyl-[acp]. (3R)-3-Hydroxyhexanoyl-[acyl-carrier protein] <=> trans-Hex-2-enoyl-[acp] + H2O (R04954, EC 4.2.1.59). Catalysed by 3-hydroxyacyl-[acyl-carrier-protein] dehydratase: RT717_07975, RT717_19335; UDP-3-O-[3-hydroxymyristoyl] N-acetylglucosamine deacetylase / 3-hydroxyacyl-[acyl-carrier-protein] dehydratase: RT717_03325.
8) trans-Hex-2-enoyl-[acp] <=> Hexanoyl-[acp]. Hexanoyl-[acp] + NAD+ <=> trans-Hex-2-enoyl-[acp] + NADH + H+ (R04955, EC 1.3.1.9). Catalysed by enoyl-[acyl-carrier protein] reductase I: RT717_14340. Alternatively: Hexanoyl-[acp] + NADP+ <=> trans-Hex-2-enoyl-[acp] + NADPH + H+ (R04956, EC 1.3.1.10). Catalysed by enoyl-[acyl-carrier protein] reductase I: RT717_14340.
9) Hexanoyl-[acp] + Malonyl-[acyl-carrier protein] => 3-Oxooctanoyl-[acp]. Hexanoyl-[acp] + Malonyl-[acyl-carrier protein] <=> 3-Oxooctanoyl-[acp] + CO2 + Acyl-carrier protein (R04957, EC 2.3.1.179, 2.3.1.41). Catalysed by 3-oxoacyl-[acyl-carrier-protein] synthase I: RT717_07970; 3-oxoacyl-[acyl-carrier-protein] synthase II: fabF.
10) 3-Oxooctanoyl-[acp] <=> (3R)-3-Hydroxyoctanoyl-[acyl-carrier protein]. (3R)-3-Hydroxyoctanoyl-[acyl-carrier protein] + NADP+ <=> 3-Oxooctanoyl-[acp] + NADPH + H+ (R04536, EC 1.1.1.100). Catalysed by 3-oxoacyl-[acyl-carrier protein] reductase: RT717_22265, RT717_24030, fabG.
11) (3R)-3-Hydroxyoctanoyl-[acyl-carrier protein] <=> trans-Oct-2-enoyl-[acp]. (3R)-3-Hydroxyoctanoyl-[acyl-carrier protein] <=> trans-Oct-2-enoyl-[acp] + H2O (R04537, EC 4.2.1.59). Catalysed by 3-hydroxyacyl-[acyl-carrier-protein] dehydratase: RT717_07975, RT717_19335; UDP-3-O-[3-hydroxymyristoyl] N-acetylglucosamine deacetylase / 3-hydroxyacyl-[acyl-carrier-protein] dehydratase: RT717_03325.
12) trans-Oct-2-enoyl-[acp] <=> Octanoyl-[acp]. Octanoyl-[acp] + NAD+ <=> trans-Oct-2-enoyl-[acp] + NADH + H+ (R04958, EC 1.3.1.9). Catalysed by enoyl-[acyl-carrier protein] reductase I: RT717_14340. Alternatively: Octanoyl-[acp] + NADP+ <=> trans-Oct-2-enoyl-[acp] + NADPH + H+ (R04959, EC 1.3.1.10). Catalysed by enoyl-[acyl-carrier protein] reductase I: RT717_14340.
13) Octanoyl-[acp] + Malonyl-[acyl-carrier protein] => 3-Oxodecanoyl-[acp]. Octanoyl-[acp] + Malonyl-[acyl-carrier protein] <=> 3-Oxodecanoyl-[acp] + CO2 + Acyl-carrier protein (R04960, EC 2.3.1.179, 2.3.1.41). Catalysed by 3-oxoacyl-[acyl-carrier-protein] synthase I: RT717_07970; 3-oxoacyl-[acyl-carrier-protein] synthase II: fabF.
14) 3-Oxodecanoyl-[acp] <=> (3R)-3-Hydroxydecanoyl-[acyl-carrier protein]. (3R)-3-Hydroxydecanoyl-[acyl-carrier protein] + NADP+ <=> 3-Oxodecanoyl-[acp] + NADPH (R04534, EC 1.1.1.100). Catalysed by 3-oxoacyl-[acyl-carrier protein] reductase: RT717_22265, RT717_24030, fabG.
15) (3R)-3-Hydroxydecanoyl-[acyl-carrier protein] <=> trans-Dec-2-enoyl-[acp]. (3R)-3-Hydroxydecanoyl-[acyl-carrier protein] <=> trans-Dec-2-enoyl-[acp] + H2O (R04535, EC 4.2.1.59). Catalysed by 3-hydroxyacyl-[acyl-carrier-protein] dehydratase: RT717_07975, RT717_19335; UDP-3-O-[3-hydroxymyristoyl] N-acetylglucosamine deacetylase / 3-hydroxyacyl-[acyl-carrier-protein] dehydratase: RT717_03325.
16) trans-Dec-2-enoyl-[acp] <=> Decanoyl-[acp]. Decanoyl-[acp] + NAD+ <=> trans-Dec-2-enoyl-[acp] + NADH + H+ (R04961, EC 1.3.1.9). Catalysed by enoyl-[acyl-carrier protein] reductase I: RT717_14340. Alternatively: Decanoyl-[acp] + NADP+ <=> trans-Dec-2-enoyl-[acp] + NADPH + H+ (R04962, EC 1.3.1.10). Catalysed by enoyl-[acyl-carrier protein] reductase I: RT717_14340.
17) Decanoyl-[acp] + Malonyl-[acyl-carrier protein] => 3-Oxododecanoyl-[acp]. Decanoyl-[acp] + Malonyl-[acyl-carrier protein] <=> 3-Oxododecanoyl-[acp] + CO2 + Acyl-carrier protein (R04963, EC 2.3.1.179, 2.3.1.41). Catalysed by 3-oxoacyl-[acyl-carrier-protein] synthase I: RT717_07970; 3-oxoacyl-[acyl-carrier-protein] synthase II: fabF.
18) 3-Oxododecanoyl-[acp] <=> (3R)-3-Hydroxydodecanoyl-[acyl-carrier protein]. (3R)-3-Hydroxydodecanoyl-[acyl-carrier protein] + NADP+ <=> 3-Oxododecanoyl-[acp] + NADPH + H+ (R04964, EC 1.1.1.100). Catalysed by 3-oxoacyl-[acyl-carrier protein] reductase: RT717_22265, RT717_24030, fabG.
19) (3R)-3-Hydroxydodecanoyl-[acyl-carrier protein] <=> trans-Dodec-2-enoyl-[acp]. (3R)-3-Hydroxydodecanoyl-[acyl-carrier protein] <=> trans-Dodec-2-enoyl-[acp] + H2O (R04965, EC 4.2.1.59). Catalysed by 3-hydroxyacyl-[acyl-carrier-protein] dehydratase: RT717_07975, RT717_19335; UDP-3-O-[3-hydroxymyristoyl] N-acetylglucosamine deacetylase / 3-hydroxyacyl-[acyl-carrier-protein] dehydratase: RT717_03325.
20) trans-Dodec-2-enoyl-[acp] <=> Dodecanoyl-[acyl-carrier protein]. Dodecanoyl-[acyl-carrier protein] + NAD+ <=> trans-Dodec-2-enoyl-[acp] + NADH + H+ (R04724, EC 1.3.1.9). Catalysed by enoyl-[acyl-carrier protein] reductase I: RT717_14340. Alternatively: Dodecanoyl-[acyl-carrier protein] + NADP+ <=> trans-Dodec-2-enoyl-[acp] + NADPH + H+ (R04725, EC 1.3.1.10). Catalysed by enoyl-[acyl-carrier protein] reductase I: RT717_14340.
21) Dodecanoyl-[acyl-carrier protein] + Malonyl-[acyl-carrier protein] => 3-Oxotetradecanoyl-[acp]. Dodecanoyl-[acyl-carrier protein] + Malonyl-[acyl-carrier protein] <=> 3-Oxotetradecanoyl-[acp] + CO2 + Acyl-carrier protein (R04726, EC 2.3.1.179, 2.3.1.41). Catalysed by 3-oxoacyl-[acyl-carrier-protein] synthase I: RT717_07970; 3-oxoacyl-[acyl-carrier-protein] synthase II: fabF.
22) 3-Oxotetradecanoyl-[acp] <=> (3R)-3-Hydroxytetradecanoyl-[acyl-carrier protein]. (3R)-3-Hydroxytetradecanoyl-[acyl-carrier protein] + NADP+ <=> 3-Oxotetradecanoyl-[acp] + NADPH + H+ (R04566, EC 1.1.1.100). Catalysed by 3-oxoacyl-[acyl-carrier protein] reductase: RT717_22265, RT717_24030, fabG.
23) (3R)-3-Hydroxytetradecanoyl-[acyl-carrier protein] <=> trans-Tetradec-2-enoyl-[acp]. (3R)-3-Hydroxytetradecanoyl-[acyl-carrier protein] <=> trans-Tetradec-2-enoyl-[acp] + H2O (R04568, EC 4.2.1.59). Catalysed by 3-hydroxyacyl-[acyl-carrier-protein] dehydratase: RT717_07975, RT717_19335; UDP-3-O-[3-hydroxymyristoyl] N-acetylglucosamine deacetylase / 3-hydroxyacyl-[acyl-carrier-protein] dehydratase: RT717_03325.
24) trans-Tetradec-2-enoyl-[acp] <=> Tetradecanoyl-[acp]. Tetradecanoyl-[acp] + NAD+ <=> trans-Tetradec-2-enoyl-[acp] + NADH + H+ (R04966, EC 1.3.1.9). Catalysed by enoyl-[acyl-carrier protein] reductase I: RT717_14340. Alternatively: Tetradecanoyl-[acp] + NADP+ <=> trans-Tetradec-2-enoyl-[acp] + NADPH + H+ (R04967, EC 1.3.1.10). Catalysed by enoyl-[acyl-carrier protein] reductase I: RT717_14340.
25) Tetradecanoyl-[acp] + Malonyl-[acyl-carrier protein] => 3-Oxohexadecanoyl-[acp]. Tetradecanoyl-[acp] + Malonyl-[acyl-carrier protein] <=> 3-Oxohexadecanoyl-[acp] + CO2 + Acyl-carrier protein (R04968, EC 2.3.1.179, 2.3.1.41). Catalysed by 3-oxoacyl-[acyl-carrier-protein] synthase I: RT717_07970; 3-oxoacyl-[acyl-carrier-protein] synthase II: fabF.
26) 3-Oxohexadecanoyl-[acp] <=> (3R)-3-Hydroxypalmitoyl-[acyl-carrier protein]. (3R)-3-Hydroxypalmitoyl-[acyl-carrier protein] + NADP+ <=> 3-Oxohexadecanoyl-[acp] + NADPH + H+ (R04543, EC 1.1.1.100). Catalysed by 3-oxoacyl-[acyl-carrier protein] reductase: RT717_22265, RT717_24030, fabG.
27) (3R)-3-Hydroxypalmitoyl-[acyl-carrier protein] <=> trans-Hexadec-2-enoyl-[acp]. (3R)-3-Hydroxypalmitoyl-[acyl-carrier protein] <=> trans-Hexadec-2-enoyl-[acp] + H2O (R04544, EC 4.2.1.59). Catalysed by 3-hydroxyacyl-[acyl-carrier-protein] dehydratase: RT717_07975, RT717_19335; UDP-3-O-[3-hydroxymyristoyl] N-acetylglucosamine deacetylase / 3-hydroxyacyl-[acyl-carrier-protein] dehydratase: RT717_03325.
28) trans-Hexadec-2-enoyl-[acp] <=> Hexadecanoyl-[acp]. Hexadecanoyl-[acp] + NAD+ <=> trans-Hexadec-2-enoyl-[acp] + NADH + H+ (R04969, EC 1.3.1.9). Catalysed by enoyl-[acyl-carrier protein] reductase I: RT717_14340. Alternatively: Hexadecanoyl-[acp] + NADP+ <=> trans-Hexadec-2-enoyl-[acp] + NADPH + H+ (R04970, EC 1.3.1.10). Catalysed by enoyl-[acyl-carrier protein] reductase I: RT717_14340.

[Reaction sequence 2 (genes listed for only part of it)]
1) Acetyl-CoA <=> Malonyl-CoA. ATP + Acetyl-CoA + HCO3- <=> ADP + Orthophosphate + Malonyl-CoA (R00742, EC 6.4.1.2). Catalysed by acetyl-CoA carboxylase, biotin carboxylase subunit: accC (RT717_16255); acetyl-CoA carboxylase carboxyl transferase subunit alpha: RT717_11535; acetyl-CoA carboxylase carboxyl transferase subunit beta: accD (RT717_27165); acetyl-CoA carboxylase biotin carboxyl carrier protein: accB (RT717_16250).
2) Malonyl-CoA => Malonyl-[acyl-carrier protein]. Malonyl-CoA + Acyl-carrier protein <=> CoA + Malonyl-[acyl-carrier protein] (R01626, EC 2.3.1.39). Catalysed by [acyl-carrier-protein] S-malonyltransferase: fabD (RT717_04220).
3) From the substrate of step 1: Acetyl-CoA => Acetyl-[acyl-carrier protein]. Reaction R01624. No gene is listed for this step.
4) Acetyl-[acyl-carrier protein] + Malonyl-[acyl-carrier protein] => Acetoacetyl-[acp]. Reaction R04355 (RT717_07970, fabF), as in step 1 of reaction sequence 1.
  Alternative to steps 3-4: Acetyl-CoA + Malonyl-[acyl-carrier protein] => Acetoacetyl-[acp]. Acetyl-CoA + Malonyl-[acyl-carrier protein] <=> Acetoacetyl-[acp] + CoA + CO2 (R10707, EC 2.3.1.180). Catalysed by 3-oxoacyl-[acyl-carrier-protein] synthase III: RT717_05565, RT717_16240, RT717_16890, RT717_19955, RT717_27740.

[Further reactions]
  Hexadecanoic acid => Palmitoyl-CoA. ATP + Hexadecanoic acid + CoA <=> AMP + Palmitoyl-CoA + Diphosphate (R01280, EC 6.2.1.3). Catalysed by long-chain-fatty-acid---CoA ligase: RT717_13655, RT717_27745.
  Acyl-[acyl-carrier protein] + Malonyl-[acyl-carrier protein] => 3-Oxoacyl-[acyl-carrier protein]. Acyl-[acyl-carrier protein] + Malonyl-[acyl-carrier protein] <=> 3-Oxoacyl-[acyl-carrier protein] + CO2 + Acyl-carrier protein (R02768, EC 2.3.1.179, 2.3.1.41). Catalysed by 3-oxoacyl-[acyl-carrier-protein] synthase I: RT717_07970; 3-oxoacyl-[acyl-carrier-protein] synthase II: fabF.
  3-Oxoacyl-[acyl-carrier protein] <=> (3R)-3-Hydroxyacyl-[acyl-carrier protein]. (3R)-3-Hydroxyacyl-[acyl-carrier protein] + NADP+ <=> 3-Oxoacyl-[acyl-carrier protein] + NADPH + H+ (R02767, EC 1.1.1.100). Catalysed by 3-oxoacyl-[acyl-carrier protein] reductase: RT717_22265, RT717_24030, fabG.
  (3R)-3-Hydroxyacyl-[acyl-carrier protein] <=> trans-2,3-Dehydroacyl-[acyl-carrier protein]. (3R)-3-Hydroxyacyl-[acyl-carrier protein] <=> trans-2,3-Dehydroacyl-[acyl-carrier protein] + H2O (R10208, EC 4.2.1.59). Catalysed by 3-hydroxyacyl-[acyl-carrier-protein] dehydratase: RT717_07975, RT717_19335; UDP-3-O-[3-hydroxymyristoyl] N-acetylglucosamine deacetylase / 3-hydroxyacyl-[acyl-carrier-protein] dehydratase: RT717_03325.
  trans-2,3-Dehydroacyl-[acyl-carrier protein] <=> Acyl-[acyl-carrier protein]. Acyl-[acyl-carrier protein] + NAD+ <=> trans-2,3-Dehydroacyl-[acyl-carrier protein] + NADH + H+ (R01403, EC 1.3.1.9). Catalysed by enoyl-[acyl-carrier protein] reductase I: RT717_14340.
  trans-2,3-Dehydroacyl-[acyl-carrier protein] <=> Acyl-[acyl-carrier protein]. Acyl-[acyl-carrier protein] + NADP+ <=> trans-2,3-Dehydroacyl-[acyl-carrier protein] + NADPH + H+ (R01404, EC 1.3.1.10). Catalysed by enoyl-[acyl-carrier protein] reductase I: RT717_14340.
  Hexadecanoyl-[acp] + Malonyl-[acyl-carrier protein] => 3-Oxostearoyl-[acp]. Hexadecanoyl-[acp] + Malonyl-[acyl-carrier protein] <=> 3-Oxostearoyl-[acp] + Acyl-carrier protein + CO2 (R07762, EC 2.3.1.179, 2.3.1.41). Catalysed by 3-oxoacyl-[acyl-carrier-protein] synthase I: RT717_07970; 3-oxoacyl-[acyl-carrier-protein] synthase II: fabF.
  3-Oxostearoyl-[acp] <=> (3R)-3-Hydroxyoctadecanoyl-[acyl-carrier protein]. 3-Oxostearoyl-[acp] + NADPH + H+ <=> (3R)-3-Hydroxyoctadecanoyl-[acyl-carrier protein] + NADP+ (R07763, EC 1.1.1.100). Catalysed by 3-oxoacyl-[acyl-carrier protein] reductase: RT717_22265, RT717_24030, fabG.
  (3R)-3-Hydroxyoctadecanoyl-[acyl-carrier protein] <=> (2E)-Octadecenoyl-[acp]. (3R)-3-Hydroxyoctadecanoyl-[acyl-carrier protein] <=> (2E)-Octadecenoyl-[acp] + H2O (R07764, EC 2.3.1.-, 4.2.1.-). Catalysed by 3-hydroxyacyl-[acyl-carrier-protein] dehydratase: RT717_07975, RT717_19335.
  (2E)-Octadecenoyl-[acp] <=> Octadecanoyl-[acyl-carrier protein]. (2E)-Octadecenoyl-[acp] + NADH + H+ <=> Octadecanoyl-[acyl-carrier protein] + NAD+ (R07765, EC 1.3.1.9). Catalysed by enoyl-[acyl-carrier protein] reductase I: RT717_14340.
  Long-chain fatty acid => Long-chain acyl-CoA. ATP + Long-chain fatty acid + CoA <=> AMP + Diphosphate + Long-chain acyl-CoA (R00390, EC 6.2.1.3). Catalysed by long-chain-fatty-acid---CoA ligase: RT717_13655, RT717_27745.
  Malonate => Malonyl-CoA. ATP + Malonate + CoA <=> AMP + Diphosphate + Malonyl-CoA (R12300, EC 6.2.1.76, 6.2.1.-). Catalysed by malonyl-CoA/methylmalonyl-CoA synthetase: RT717_23180.

[Compounds on the reference map, across all species]
Acetyl-CoA; Malonyl-CoA; Palmitoyl-CoA; Acyl-[acyl-carrier protein]; Acyl-carrier protein; Hexadecanoic acid; Malonate; Long-chain fatty acid; 3-Oxoacyl-[acyl-carrier protein]; trans-2,3-Dehydroacyl-[acyl-carrier protein]; (9Z)-Octadecenoic acid; Oleoyl-[acyl-carrier protein]; Malonyl-[acyl-carrier protein]; (3R)-3-Hydroxyacyl-[acyl-carrier protein]; Octadecanoic acid; Decanoic acid; Dodecanoic acid; Long-chain acyl-CoA; Acetyl-[acyl-carrier protein]; Octadecanoyl-[acyl-carrier protein]; cis-Dec-3-enoyl-[acp]; But-2-enoyl-[acyl-carrier protein]; (3R)-3-Hydroxybutanoyl-[acyl-carrier protein]; (3R)-3-Hydroxydecanoyl-[acyl-carrier protein]; (3R)-3-Hydroxyoctanoyl-[acyl-carrier protein]; (3R)-3-Hydroxypalmitoyl-[acyl-carrier protein]; (3R)-3-Hydroxytetradecanoyl-[acyl-carrier protein]; Dodecanoyl-[acyl-carrier protein]; Acetoacetyl-[acp]; Butyryl-[acp]; 3-Oxohexanoyl-[acp]; (3R)-3-Hydroxyhexanoyl-[acyl-carrier protein]; trans-Hex-2-enoyl-[acp]; Hexanoyl-[acp]; 3-Oxooctanoyl-[acp]; trans-Oct-2-enoyl-[acp]; Octanoyl-[acp]; 3-Oxodecanoyl-[acp]; trans-Dec-2-enoyl-[acp]; Decanoyl-[acp]; 3-Oxododecanoyl-[acp]; (3R)-3-Hydroxydodecanoyl-[acyl-carrier protein]; trans-Dodec-2-enoyl-[acp]; 3-Oxotetradecanoyl-[acp]; trans-Tetradec-2-enoyl-[acp]; Tetradecanoyl-[acp]; 3-Oxohexadecanoyl-[acp]; trans-Hexadec-2-enoyl-[acp]; Hexadecanoyl-[acp]; Octanoic acid; Tetradecanoic acid; (9Z)-Hexadecenoic acid; 3-Oxostearoyl-[acp]; (3R)-3-Hydroxyoctadecanoyl-[acyl-carrier protein]; (2E)-Octadecenoyl-[acp]; Hexadecenoyl-[acyl-carrier protein]; Long-chain acyl-[acyl-carrier protein]; n-7 Unsaturated acyl-[acyl-carrier protein]

This pathway is Fatty acid biosynthesis - Imperialibacter roseus.
KEGG pathway iro00061
Class: Metabolism > Lipid metabolism

[Modules complete in this genome]
  beta-Oxidation, acyl-CoA synthesis (M00086)
  Fatty acid biosynthesis, initiation (M00082)
  Fatty acid biosynthesis, elongation (M00083)

[Related pathways]
  Citrate cycle (TCA cycle); Fatty acid degradation; beta-Alanine metabolism; Glycerolipid metabolism; Glycerophospholipid metabolism; Pyruvate metabolism; Lipoic acid metabolism
